Carbohydrate-active enzymes of one genome, by CAZy family (locus or protein name [GenBank protein]).
Glycoside Hydrolases (GH) in 13 proteins; GlycosylTransferases (GT) in 22 proteins; Polysaccharide Lyases (PL) in 1 proteins; Carbohydrate Esterases (CE) in 2 proteins; Carbohydrate-Binding Modules (CBM) in 6 proteins

GH1
  EQ90_01205 [AKK60067.1]
  EQ90_11070 [AKK61886.1]
GH13
  EQ90_02170 [AKK60255.1]
  EQ90_07510 [AKK61255.1]
GH32
  EQ90_10255 [AKK61743.1]
GH73
  EQ90_13305 [AKK62318.1]
  EQ90_04835 [AKK60750.1]
  EQ90_08800 [AKK61506.1]
  EQ90_11640 [AKK61993.1]
GH170
  EQ90_00860 [AKK59999.1]
GHnc
  EQ90_12940 [AKK62247.1]
  EQ90_10560 [AKK61795.1]
  EQ90_07140 [AKK61191.1]
GT2
  EQ90_12910 [AKK62241.1]
  EQ90_13415 [AKK62340.1]
  EQ90_03465 [AKK60489.1]
  EQ90_03135 [AKK60426.1]
  EQ90_01165 [AKK60059.1]
GT4
  EQ90_02715 [AKK60345.1]
  EQ90_00710 [AKK59971.1]
  EQ90_00695 [AKK59968.1]
  EQ90_06915 [AKK61149.1]
  EQ90_13325 [AKK62322.1]
  EQ90_04750 [AKK60734.1]
  EQ90_02710 [AKK60344.1]
  EQ90_00545 [AKK59940.1]
GT8
  EQ90_13320 [AKK62321.1]
GT26
  EQ90_03115 [AKK60422.1]
GT28
  EQ90_04645 [AKK60717.1]
  EQ90_06720 [AKK61112.1]
GT51
  EQ90_09490 [AKK61601.1]
  EQ90_06875 [AKK61141.1]
  EQ90_08570 [AKK61461.1]
GT119
  EQ90_05130 [AKK60807.1]
  EQ90_10505 [AKK61785.1]
PL8
  EQ90_11135 [AKK61897.1]
CE4
  EQ90_13425 [AKK62342.1]
CE9
  EQ90_03450 [AKK60486.1]
CBM50
  EQ90_05800 [AKK60937.1]
  EQ90_07020 [AKK61170.1]
  EQ90_00450 [AKK59921.1]
  EQ90_03715 [AKK60539.1]
CBM50+CBM50
  EQ90_03255 [AKK60450.1]
CBM50+CBM50+CBM50
  EQ90_02115 [AKK60245.1]

Name of this entry: Staphylococcus aureus CA15.